A KEGG organism pathway
Organism: Streptomyces qaidamensis (Prokaryotes > Bacteria > Actinomycetota > Streptomyces)
Genes are placed on KEGG's reference pathway by orthology. The organism may not use every step.

Reaction sequence 1
(1) alpha-D-Glucose => alpha-D-Glucose 6-phosphate. ATP + alpha-D-Glucose <=> ADP + alpha-D-Glucose 6-phosphate (R01786, EC 2.7.1.2). Catalysed by glucokinase: A4E84_05025, A4E84_10975, A4E84_18080, A4E84_32435. Alternatively: Polyphosphate + alpha-D-Glucose <=> Polyphosphate + alpha-D-Glucose 6-phosphate (R02189, EC 2.7.1.63). Catalysed by polyphosphate glucokinase: A4E84_26050.
(2) alpha-D-Glucose 6-phosphate <=> D-Fructose 6-phosphate (R13199, EC 5.3.1.9). Catalysed by glucose-6-phosphate isomerase: A4E84_09890, A4E84_34085.
(3) D-Fructose 6-phosphate => D-Fructose 1,6-bisphosphate. ATP + D-Fructose 6-phosphate <=> ADP + D-Fructose 1,6-bisphosphate (R00756, EC 2.7.1.11). Catalysed by ATP-dependent phosphofructokinase / diphosphate-dependent phosphofructokinase: A4E84_03000, A4E84_05960, A4E84_10940, A4E84_27680.
(4) D-Fructose 1,6-bisphosphate <=> Glycerone phosphate + D-Glyceraldehyde 3-phosphate (R01068, EC 4.1.2.13). Catalysed by fructose-bisphosphate aldolase, class II: A4E84_04620, A4E84_21805; fructose-bisphosphate aldolase, class I: A4E84_02990.
(5) Glycerone phosphate <=> D-Glyceraldehyde 3-phosphate. D-Glyceraldehyde 3-phosphate <=> Glycerone phosphate (R01015, EC 5.3.1.1). Catalysed by triosephosphate isomerase (TIM): A4E84_09910.
(6) D-Glyceraldehyde 3-phosphate <=> 3-Phospho-D-glyceroyl phosphate. D-Glyceraldehyde 3-phosphate + Orthophosphate + NAD+ <=> 3-Phospho-D-glyceroyl phosphate + NADH + H+ (R01061, EC 1.2.1.12). Catalysed by glyceraldehyde 3-phosphate dehydrogenase (phosphorylating): A4E84_09920, A4E84_14115, A4E84_38715.
(7) 3-Phospho-D-glyceroyl phosphate <=> 3-Phospho-D-glycerate. ATP + 3-Phospho-D-glycerate <=> ADP + 3-Phospho-D-glyceroyl phosphate (R01512, EC 2.7.2.3). Catalysed by phosphoglycerate kinase: pgk (A4E84_09915).
(8) 3-Phospho-D-glycerate <=> 2-Phospho-D-glycerate. 2-Phospho-D-glycerate <=> 3-Phospho-D-glycerate (R01518, EC 5.4.2.11). Catalysed by 2,3-bisphosphoglycerate-dependent phosphoglycerate mutase: A4E84_18320.
(9) 2-Phospho-D-glycerate <=> Phosphoenolpyruvate. 2-Phospho-D-glycerate <=> Phosphoenolpyruvate + H2O (R00658, EC 4.2.1.11). Catalysed by enolase 1/2/3: eno (A4E84_16270), A4E84_39180.
(10) Phosphoenolpyruvate => Pyruvate. ATP + Pyruvate <=> ADP + Phosphoenolpyruvate (R00200, EC 2.7.1.40). Catalysed by pyruvate kinase: A4E84_10390, A4E84_27665.

Reaction sequence 2
(1) Oxaloacetate => Phosphoenolpyruvate. GTP + Oxaloacetate <=> GDP + Phosphoenolpyruvate + CO2 (R00431, EC 4.1.1.32). Catalysed by phosphoenolpyruvate carboxykinase (GTP): A4E84_25660. Alternatively: ITP + Oxaloacetate <=> IDP + Phosphoenolpyruvate + CO2 (R00726, EC 4.1.1.32). Catalysed by phosphoenolpyruvate carboxykinase (GTP): A4E84_25660.
(2) Phosphoenolpyruvate <=> 2-Phospho-D-glycerate. Reaction R00658 (eno, A4E84_39180), as in step 9 of reaction sequence 1.
(3) 2-Phospho-D-glycerate <=> 3-Phospho-D-glycerate. Reaction R01518 (A4E84_18320), as in step 8 of reaction sequence 1.
(4) 3-Phospho-D-glycerate <=> 3-Phospho-D-glyceroyl phosphate. Reaction R01512 (pgk), as in step 7 of reaction sequence 1.
(5) 3-Phospho-D-glyceroyl phosphate <=> D-Glyceraldehyde 3-phosphate. Reaction R01061 (A4E84_09920, A4E84_14115, A4E84_38715), as in step 6 of reaction sequence 1.
(6) D-Glyceraldehyde 3-phosphate <=> Glycerone phosphate. Reaction R01015 (A4E84_09910), as in step 5 of reaction sequence 1.
(7) Glycerone phosphate + D-Glyceraldehyde 3-phosphate <=> D-Fructose 1,6-bisphosphate. Reaction R01068 (A4E84_04620, A4E84_21805, A4E84_02990), as in step 4 of reaction sequence 1.
(8) D-Fructose 1,6-bisphosphate => D-Fructose 6-phosphate. D-Fructose 1,6-bisphosphate + H2O <=> D-Fructose 6-phosphate + Orthophosphate (R00762, EC 3.1.3.11). Catalysed by fructose-1,6-bisphosphatase II: A4E84_26020.

Reaction sequence 3
(1) Pyruvate + Thiamin diphosphate => 2-(alpha-Hydroxyethyl)thiamine diphosphate. Pyruvate + Thiamin diphosphate <=> 2-(alpha-Hydroxyethyl)thiamine diphosphate + CO2 (R00014, EC 1.2.4.1). Catalysed by pyruvate dehydrogenase E1 component subunit alpha: A4E84_03130; pyruvate dehydrogenase E1 component subunit beta: A4E84_03135; pyruvate dehydrogenase E1 component: A4E84_11300, A4E84_12375.
(2) 2-(alpha-Hydroxyethyl)thiamine diphosphate + Enzyme N6-(lipoyl)lysine <=> [Dihydrolipoyllysine-residue acetyltransferase] S-acetyldihydrolipoyllysine + Thiamin diphosphate (R03270, EC 1.2.4.1). Catalysed by pyruvate dehydrogenase E1 component subunit alpha: A4E84_03130; pyruvate dehydrogenase E1 component subunit beta: A4E84_03135; pyruvate dehydrogenase E1 component: A4E84_11300, A4E84_12375.
(3) [Dihydrolipoyllysine-residue acetyltransferase] S-acetyldihydrolipoyllysine <=> Acetyl-CoA + Enzyme N6-(dihydrolipoyl)lysine. Acetyl-CoA + Enzyme N6-(dihydrolipoyl)lysine <=> CoA + [Dihydrolipoyllysine-residue acetyltransferase] S-acetyldihydrolipoyllysine (R02569, EC 2.3.1.12). Catalysed by pyruvate dehydrogenase E2 component (dihydrolipoyllysine-residue acetyltransferase): A4E84_03140, A4E84_11290.
Alternative to steps 1-3: Pyruvate => Acetyl-CoA. Pyruvate + CoA + NAD+ <=> Acetyl-CoA + CO2 + NADH + H+ (R00209, EC 1.2.1.104). Catalysed by pyruvate dehydrogenase E1 component subunit alpha: A4E84_03130; pyruvate dehydrogenase E1 component subunit beta: A4E84_03135; pyruvate dehydrogenase E1 component: A4E84_11300, A4E84_12375; dihydrolipoyl dehydrogenase: A4E84_11285, A4E84_31260; pyruvate dehydrogenase E2 component (dihydrolipoyllysine-residue acetyltransferase): A4E84_03140, A4E84_11290. Alternatively: 2 Reduced ferredoxin + Acetyl-CoA + CO2 + 2 H+ <=> 2 Oxidized ferredoxin + Pyruvate + CoA (R01196, EC 1.2.7.11). Catalysed by 2-oxoglutarate/2-oxoacid ferredoxin oxidoreductase subunit alpha: A4E84_23930; 2-oxoglutarate/2-oxoacid ferredoxin oxidoreductase subunit beta: A4E84_23925.
(4) Enzyme N6-(dihydrolipoyl)lysine <=> Enzyme N6-(lipoyl)lysine. Enzyme N6-(dihydrolipoyl)lysine + NAD+ <=> Enzyme N6-(lipoyl)lysine + NADH + H+ (R07618, EC 1.8.1.4). Catalysed by dihydrolipoyl dehydrogenase: A4E84_11285, A4E84_31260.

Further reactions
alpha-D-Glucose <=> beta-D-Glucose (R01602, EC 5.1.3.3). Catalysed by aldose 1-epimerase: A4E84_12470, A4E84_12555, A4E84_21795.
beta-D-Glucose => beta-D-Glucose 6-phosphate. ATP + beta-D-Glucose <=> ADP + beta-D-Glucose 6-phosphate (R01600, EC 2.7.1.2). Catalysed by glucokinase: A4E84_05025, A4E84_10975, A4E84_18080, A4E84_32435.
beta-D-Glucose => beta-D-Glucose 6-phosphate. Polyphosphate + beta-D-Glucose <=> Polyphosphate + beta-D-Glucose 6-phosphate (R02187, EC 2.7.1.63). Catalysed by polyphosphate glucokinase: A4E84_26050.
alpha-D-Glucose 6-phosphate <=> beta-D-Glucose 6-phosphate (R02739, EC 5.3.1.9). Catalysed by glucose-6-phosphate isomerase: A4E84_09890, A4E84_34085.
alpha-D-Glucose 6-phosphate <=> beta-D-Fructose 6-phosphate (R02740, EC 5.3.1.9). Catalysed by glucose-6-phosphate isomerase: A4E84_09890, A4E84_34085.
D-Fructose 6-phosphate <=> D-Fructose 1,6-bisphosphate. Diphosphate + D-Fructose 6-phosphate <=> Orthophosphate + D-Fructose 1,6-bisphosphate (R00764, EC 2.7.1.90). Catalysed by ATP-dependent phosphofructokinase / diphosphate-dependent phosphofructokinase: A4E84_03000, A4E84_05960, A4E84_10940, A4E84_27680.
Pyruvate <=> Phosphoenolpyruvate. ATP + Pyruvate + Orthophosphate <=> AMP + Phosphoenolpyruvate + Diphosphate (R00206, EC 2.7.9.1). Catalysed by pyruvate, orthophosphate dikinase: A4E84_02860, A4E84_13060.
Acetyl-CoA => Acetate. ATP + Acetate + CoA <=> ADP + Acetyl-CoA + Orthophosphate (R00229, EC 6.2.1.13). Catalysed by acetate---CoA ligase (ADP-forming): A4E84_17485.
Acetate => Acetyl-CoA. ATP + Acetate + CoA <=> AMP + Diphosphate + Acetyl-CoA (R00235, EC 6.2.1.1). Catalysed by acetyl-CoA synthetase: A4E84_03125, A4E84_22375, A4E84_32025.
Acetaldehyde <=> Acetate. Acetaldehyde + NAD+ + H2O <=> Acetate + NADH + H+ (R00710, EC 1.2.1.3). Catalysed by aldehyde dehydrogenase (NAD+): A4E84_03710, A4E84_08555, A4E84_12050, A4E84_22605, A4E84_25380, A4E84_35915, A4E84_39590.
Acetaldehyde <=> Acetate. Acetaldehyde + NADP+ + H2O <=> Acetate + NADPH + H+ (R00711, EC 1.2.1.-). Catalysed by aldehyde dehydrogenase: A4E84_05345.
Ethanol <=> Acetaldehyde. Ethanol + NADP+ <=> Acetaldehyde + NADPH + H+ (R00746, EC 1.1.1.2). Catalysed by alcohol dehydrogenase (NADP+): A4E84_25500.
Ethanol <=> Acetaldehyde. Ethanol + NAD+ <=> Acetaldehyde + NADH + H+ (R00754, EC 1.1.1.1). Catalysed by S-(hydroxymethyl)glutathione dehydrogenase / alcohol dehydrogenase: A4E84_08550, A4E84_11955; alcohol dehydrogenase, propanol-preferring: A4E84_14410.
D-Glucose 1-phosphate <=> alpha-D-Glucose 6-phosphate (R00959, EC 5.4.2.2). Catalysed by phosphoglucomutase: A4E84_01600.
D-Glucose => alpha-D-Glucose 6-phosphate. Protein N(pi)-phospho-L-histidine + D-Glucose <=> Protein histidine + alpha-D-Glucose 6-phosphate (R02738, EC 2.7.1.199). Catalysed by sugar PTS system EIIA component: A4E84_06825.
Salicin => Salicin 6-phosphate. Protein N(pi)-phospho-L-histidine + Salicin <=> Protein histidine + Salicin 6-phosphate (R04394, EC 2.7.1.-). Catalysed by sugar PTS system EIIA component: A4E84_06825.
Salicin 6-phosphate => beta-D-Glucose 6-phosphate. Salicin 6-phosphate + H2O <=> Salicyl alcohol + beta-D-Glucose 6-phosphate (R05134, EC 3.2.1.86). Catalysed by 6-phospho-beta-glucosidase: A4E84_14040, A4E84_34235.
Arbutin => Arbutin 6-phosphate. Protein N(pi)-phospho-L-histidine + Arbutin <=> Protein histidine + Arbutin 6-phosphate (R05132, EC 2.7.1.-). Catalysed by sugar PTS system EIIA component: A4E84_06825.
Arbutin 6-phosphate => beta-D-Glucose 6-phosphate. Arbutin 6-phosphate + H2O <=> Hydroquinone + beta-D-Glucose 6-phosphate (R05133, EC 3.2.1.86). Catalysed by 6-phospho-beta-glucosidase: A4E84_14040, A4E84_34235.

Compounds on the reference map, across all species
Pyruvate; Acetyl-CoA; D-Glucose; Acetate; Oxaloacetate; Thiamin diphosphate; Phosphoenolpyruvate; Acetaldehyde; D-Fructose 6-phosphate; D-Glucose 1-phosphate; Glycerone phosphate; D-Glyceraldehyde 3-phosphate; (S)-Lactate; 3-Phospho-D-glycerate; beta-D-Glucose; 3-Phospho-D-glyceroyl phosphate; alpha-D-Glucose; D-Fructose 1,6-bisphosphate; Ethanol; 2-Phospho-D-glycerate; alpha-D-Glucose 6-phosphate; 2,3-Bisphospho-D-glycerate; beta-D-Glucose 6-phosphate; Salicin; 2-(alpha-Hydroxyethyl)thiamine diphosphate; Arbutin; Arbutin 6-phosphate; Salicin 6-phosphate; Enzyme N6-(lipoyl)lysine; Enzyme N6-(dihydrolipoyl)lysine; [Dihydrolipoyllysine-residue acetyltransferase] S-acetyldihydrolipoyllysine

This pathway is Glycolysis / Gluconeogenesis - Streptomyces qaidamensis.
KEGG pathway stsi00010
Class: Metabolism > Carbohydrate metabolism

Glycolysis is the process of converting glucose into pyruvate and generating small amounts of ATP (energy) and NADH (reducing power). It is a central pathway that produces important precursor metabolites: six-carbon compounds of glucose-6P and fructose-6P and three-carbon compounds of glycerone-P, glyceraldehyde-3P, glycerate-3P, phosphoenolpyruvate, and pyruvate. Acetyl-CoA, another important precursor metabolite, is produced by oxidative decarboxylation of pyruvate. When the enzyme genes of this pathway are examined in completely sequenced genomes, the reaction steps of three-carbon compounds from glycerone-P to pyruvate form a conserved core module, which is found in almost all organisms and which sometimes contains operon structures in bacterial genomes. Gluconeogenesis is a synthesis pathway of glucose from noncarbohydrate precursors. It is essentially a reversal of glycolysis with minor variations of alternative paths.

Modules complete in this genome
Glycolysis, core module involving three-carbon compounds (M00002)
Gluconeogenesis, oxaloacetate => fructose-6P (M00003)
Glycolysis (Embden-Meyerhof pathway), glucose => pyruvate (M00001)
Pyruvate oxidation, pyruvate => acetyl-CoA (M00307)

Related pathways
Citrate cycle (TCA cycle); Pentose phosphate pathway; Starch and sucrose metabolism; Pyruvate metabolism; Propanoate metabolism; Carbon fixation by Calvin cycle
